One subsystem of AGORA2 Jonquetella anthropi DSM 22815, a genome-scale metabolic model of Jonquetella anthropi DSM 22815, version 2.01: 10 reactions and 10 genes.
Reactions are grouped by the subsystem they have in other AGORA2 strains.

reaction | equation | compartment | EC | gene rule | PMID
2-Deoxy-D-ribose-5-phosphate acetaldehyde-lyase | 2-deoxy-D-ribose 5-phosphate(2-) <-> Acetaldehyde + Glyceraldehyde 3-phosphate | cytoplasm | 4.1.2.4 | JONANDRAFT_RS01650 | -
Transaldolase | Glyceraldehyde 3-phosphate + Sedoheptulose 7-phosphate <-> D-Erythrose 4-phosphate + D-Fructose 6-phosphate | cytoplasm | 2.2.1.2 | JONANDRAFT_RS07140 | -
Sedoheptulose 1,7-bisphosphate D-glyceraldehyde-3-phosphate-lyase | Sedoheptulose 1,7-bisphosphate <-> Dihydroxyacetone phosphate + D-Erythrose 4-phosphate | cytoplasm | 4.1.2.13 | JONANDRAFT_RS03135 | -
Transketolase | D-Erythrose 4-phosphate + D-xylulose 5-phosphate(2-) <-> D-Fructose 6-phosphate + Glyceraldehyde 3-phosphate | cytoplasm | 2.2.1.1 | JONANDRAFT_RS02750 or JONANDRAFT_RS05055 or JONANDRAFT_RS05060 | -
Transketolase | alpha-D-Ribose 5-phosphate + D-xylulose 5-phosphate(2-) <-> Glyceraldehyde 3-phosphate + Sedoheptulose 7-phosphate | cytoplasm | 2.2.1.1 | JONANDRAFT_RS02750 or JONANDRAFT_RS05055 or JONANDRAFT_RS05060 | -
ATPSedoheptulose 7-phosphate 1-phosphotransferase | ATP + Sedoheptulose 7-phosphate -> ADP + proton + Sedoheptulose 1,7-bisphosphate | cytoplasm | 2.7.1.11 | JONANDRAFT_RS04020 | -
Phosphopentomutase | alpha-D-Ribose 1-phosphate <-> alpha-D-Ribose 5-phosphate | cytoplasm | 5.4.2.-, 5.4.2.2, 5.4.2.7 | - | -
Phosphoribosylpyrophosphate Synthetase | ATP + alpha-D-Ribose 5-phosphate <-> AMP + proton + 5-Phospho-alpha-D-ribose 1-diphosphate | cytoplasm | 2.7.6.1 | JONANDRAFT_RS01335 | -
Ribulose 5-Phosphate 3-Epimerase | D-ribulose 5-phosphate(2-) <-> D-xylulose 5-phosphate(2-) | cytoplasm | 5.1.3.1 | JONANDRAFT_RS07300 | -
Xylulokinase | ATP + D-xylulose -> ADP + proton + D-xylulose 5-phosphate(2-) | cytoplasm | 2.7.1.17 | JONANDRAFT_RS01445 | -

Genes: JONANDRAFT_RS01650, JONANDRAFT_RS03135, JONANDRAFT_RS04020, JONANDRAFT_RS01335, JONANDRAFT_RS07300, JONANDRAFT_RS07140, JONANDRAFT_RS02750, JONANDRAFT_RS05055, JONANDRAFT_RS05060, JONANDRAFT_RS01445

Subsystem: Pentose phosphate pathway